Protein modification > phosphorylation > protein kinase (CDC7)
Helianthus annuus, MapMan bin assignment (PLAZA 5.0)

Identifier: 18.4.10
Parent bin: Protein modification > phosphorylation

Genes assigned to this bin (1):
- HanXRQChr13g0418201
